Alanine, aspartate and glutamate metabolism - Thermoplasma acidophilum
KEGG pathway tac00250
Organism: Thermoplasma acidophilum (Prokaryotes > Archaea > Thermoplasmatota > Thermoplasma)
Derived from the reference map by orthology, which does not show that the pathway is active here.
Class: Metabolism > Amino acid metabolism

Reactions:
- 4-Aminobutanoate <=> Succinate semialdehyde. 4-Aminobutanoate + 2-Oxoglutarate <=> Succinate semialdehyde + L-Glutamate (R01648, EC 2.6.1.19). Catalysed by 4-aminobutyrate aminotransferase: Ta0068.
- L-Glutamate <=> Ammonia + 2-Oxoglutarate. L-Glutamate + NAD+ + H2O <=> 2-Oxoglutarate + Ammonia + NADH + H+ (R00243, EC 1.4.1.3). Catalysed by glutamate dehydrogenase (NAD(P)+): Ta0635, Ta0776.
- L-Glutamate <=> Ammonia + 2-Oxoglutarate. L-Glutamate + NADP+ + H2O <=> 2-Oxoglutarate + Ammonia + NADPH + H+ (R00248, EC 1.4.1.13, 1.4.1.3). Catalysed by glutamate dehydrogenase (NAD(P)+): Ta0635, Ta0776; glutamate synthase (NADPH) small chain: Ta0414.
- L-Glutamine + 2-Oxoglutarate => L-Glutamate. 2 L-Glutamate + NADP+ <=> L-Glutamine + 2-Oxoglutarate + NADPH + H+ (R00114, EC 1.4.1.13). Catalysed by glutamate synthase (NADPH) small chain: Ta0414.
- L-Glutamate => L-Glutamine. ATP + L-Glutamate + Ammonia <=> ADP + Orthophosphate + L-Glutamine (R00253, EC 6.3.1.2). Catalysed by glutamine synthetase: Ta1498.
- L-Glutamine => Ammonia + L-Glutamate. L-Glutamine + H2O <=> L-Glutamate + Ammonia (R00256, EC 3.5.1.2, 6.3.5.5). Catalysed by carbamoyl-phosphate synthase large subunit: Ta0791; carbamoyl-phosphate synthase small subunit: Ta0792; phosphoribosylformylglycinamidine synthase subunit PurQ / glutaminase: Ta1318.
- L-Glutamine => Carbamoyl phosphate. 2 ATP + L-Glutamine + HCO3- + H2O <=> 2 ADP + Orthophosphate + L-Glutamate + Carbamoyl phosphate (R00575, EC 6.3.5.5). Catalysed by carbamoyl-phosphate synthase large subunit: Ta0791; carbamoyl-phosphate synthase small subunit: Ta0792.
- L-Glutamine => D-Glucosamine 6-phosphate. L-Glutamine + D-Fructose 6-phosphate <=> L-Glutamate + D-Glucosamine 6-phosphate (R00768, EC 2.6.1.16). Catalysed by glutamine---fructose-6-phosphate transaminase (isomerizing): Ta0479.
- L-Glutamine => 5-Phosphoribosylamine. 5-Phosphoribosylamine + Diphosphate + L-Glutamate <=> L-Glutamine + 5-Phospho-alpha-D-ribose 1-diphosphate + H2O (R01072, EC 2.4.2.14). Catalysed by amidophosphoribosyltransferase: Ta1242.
- (S)-1-Pyrroline-5-carboxylate <=> L-Glutamate. (S)-1-Pyrroline-5-carboxylate + NAD+ + 2 H2O <=> L-Glutamate + NADH + H+ (R00707, EC 1.2.1.88). Catalysed by 1-pyrroline-5-carboxylate dehydrogenase: Ta0603.
- (S)-1-Pyrroline-5-carboxylate <=> L-Glutamate. (S)-1-Pyrroline-5-carboxylate + NADP+ + 2 H2O <=> L-Glutamate + NADPH + H+ (R00708, EC 1.2.1.88). Catalysed by 1-pyrroline-5-carboxylate dehydrogenase: Ta0603.
- Pyruvate => L-Alanine. L-Alanine + NAD+ + H2O <=> Pyruvate + Ammonia + NADH + H+ (R00396, EC 1.4.1.1). Catalysed by alanine dehydrogenase: Ta0480.
- L-Aspartate <=> Oxaloacetate. L-Aspartate + 2-Oxoglutarate <=> Oxaloacetate + L-Glutamate (R00355, EC 2.6.1.1). Catalysed by aspartate aminotransferase: Ta0529.
- L-Asparagine => L-Aspartate. L-Asparagine + H2O <=> L-Aspartate + Ammonia (R00485, EC 3.5.1.1). Catalysed by L-asparaginase: Ta0338.
- L-Aspartate <=> L-Asparagine. ATP + L-Aspartate + L-Glutamine + H2O <=> AMP + Diphosphate + L-Asparagine + L-Glutamate (R00578, EC 6.3.5.4). Catalysed by asparagine synthase (glutamine-hydrolysing): Ta0315.
- L-Aspartate => N6-(1,2-Dicarboxyethyl)-AMP. GTP + IMP + L-Aspartate <=> GDP + Orthophosphate + N6-(1,2-Dicarboxyethyl)-AMP (R01135, EC 6.3.4.4). Catalysed by adenylosuccinate synthase: Ta1367.
- N6-(1,2-Dicarboxyethyl)-AMP => Fumarate. N6-(1,2-Dicarboxyethyl)-AMP <=> Fumarate + AMP (R01083, EC 4.3.2.2). Catalysed by adenylosuccinate lyase: Ta0523.
- L-Aspartate => N-Carbamoyl-L-aspartate. Carbamoyl phosphate + L-Aspartate <=> Orthophosphate + N-Carbamoyl-L-aspartate (R01397, EC 2.1.3.2). Catalysed by aspartate carbamoyltransferase catalytic subunit: Ta0575; aspartate carbamoyltransferase regulatory subunit: Ta0574.
- L-Aspartate => N-(L-Arginino)succinate. ATP + L-Citrulline + L-Aspartate <=> AMP + Diphosphate + N-(L-Arginino)succinate (R01954, EC 6.3.4.5). Catalysed by argininosuccinate synthase: Ta0650.
- N-(L-Arginino)succinate => Fumarate. N-(L-Arginino)succinate <=> Fumarate + L-Arginine (R01086, EC 4.3.2.1). Catalysed by argininosuccinate lyase: Ta0649.
